A KEGG organism pathway
Organism: Undibacterium sp. KW1 (Prokaryotes > Bacteria > Betaproteobacteria > Undibacterium)
Derived from the reference map by orthology, which does not show that the pathway is active here.
Only part of this genome's gene assignments is listed here.

[Interactions and regulation (reference wiring, genes placed by orthology)]
UNDKW_0393 [acrA] binds UNDKW_3219 [acrB].
The complex of UNDKW_0393 [acrA] + UNDKW_3219 [acrB] binds UNDKW_3274 [tolC].
lpxA activates KDO2-lipid A.

[Genes]
lpxA (UNDKW_2514): acyl-[acyl-carrier-protein]-UDP-N-acetylglucosamine O-acyltransferase [K00677; EC 2.3.1.129]
amiC (UNDKW_1126): N-acetylmuramoyl-L-alanine amidase [K01448; EC 3.5.1.28]
UNDKW_0393: hemolysin D [K03585]
UNDKW_5084: protein dithiol oxidoreductase (disulfide-forming) [K03673; EC 1.8.4.15]
dsbA (UNDKW_5343): protein dithiol oxidoreductase (disulfide-forming) [K03673; EC 1.8.4.15]
dsbA (UNDKW_5425): thiol:disulfide interchange protein [K03673; EC 1.8.4.15]
ppiA (UNDKW_2777): peptidyl-prolyl cis-trans isomerase [K03767; EC 5.2.1.8]
UNDKW_2465: peptidase [K04771; EC 3.4.21.107]
UNDKW_2394: UDP-4-amino-4-deoxy-L-arabinose-oxoglutarate aminotransferase [K10012; EC 2.4.2.53]
UNDKW_3274: transporter [K12340]
UNDKW_2391: undecaprenyl phosphate-alpha-L-ara4FN deformylase [K13014; EC 3.5.1.-]
UNDKW_3219: nodulation protein NolG [K18138]

The pathway described above: Cationic antimicrobial peptide (CAMP) resistance - Undibacterium sp. KW1
KEGG pathway und01503
Class: Human Diseases > Drug resistance: antimicrobial

Cationic antimicrobial peptides (CAMPs) play an important role in host defense against microbial infection and are key components of the innate immune response. These are found among all classes of life ranging from prokaryotes to humans. In addition to the natural peptides, thousands of synthetic variants have been produced. CAMPs weaken the integrity of the bacterial inner and outer membranes and subsequently kill bacterial cells. On the other hand, bacteria have developed a number of mechanisms against CAMPs. These resistance mechanisms include decreased affinity to CAMPs by substitution of anionic cell surface constituents with cationic molecules; biosynthesis and crosslinking of cell envelope components; external trapping mechanisms that bind or neutralize the CAMPs by direct secretion of proteins, or the release of CAMPs binding molecules from the host cell surface; membrane efflux pumps; and production of peptidases.
